Organism: Acidisoma PAMC 29798, genome GCF_030252425.1 (Alphaproteobacteria); 9 of 12 orthologous groups of one pathway present.

- AtpA, FoF1-type ATP synthase, alpha subunit (COG0056; EC 7.1.2.2): QP803_RS14735 (WP_284944232.1, 511 aa)
  ATP + H2O + 4 H(+)(in) = ADP + phosphate + 5 H(+)(out)
- AtpD, FoF1-type ATP synthase, beta subunit (COG0055; EC 7.1.2.2): QP803_RS14725 (WP_284944230.1, 473 aa)
  ATP + H2O + 4 H(+)(in) = ADP + phosphate + 5 H(+)(out)
- AtpG, FoF1-type ATP synthase, gamma subunit (COG0224; EC 7.1.2.2): QP803_RS14730 (WP_284944231.1, 297 aa)
  ATP + H2O + 4 H(+)(in) = ADP + phosphate + 5 H(+)(out)
- AtpH, FoF1-type ATP synthase, delta subunit (COG0712; EC 7.1.2.2): QP803_RS14740 (WP_284944233.1, 189 aa)
  ATP + H2O + 4 H(+)(in) = ADP + phosphate + 5 H(+)(out)
- AtpC, FoF1-type ATP synthase, epsilon subunit (COG0355; EC 7.1.2.2): QP803_RS14720 (WP_284944228.1, 137 aa)
  ATP + H2O + 4 H(+)(in) = ADP + phosphate + 5 H(+)(out)
- AtpB, FoF1-type ATP synthase, membrane subunit a (COG0356; EC 7.1.2.2): QP803_RS18265 (WP_284944912.1, 250 aa)
  ATP + H2O + 4 H(+)(in) = ADP + phosphate + 5 H(+)(out)
- AtpF, FoF1-type ATP synthase, membrane subunit b or b' (COG0711; EC 7.1.2.2): QP803_RS18250 (WP_284944910.1, 174 aa), QP803_RS18255 (WP_284944911.1, 198 aa)
  ATP + H2O + 4 H(+)(in) = ADP + phosphate + 5 H(+)(out)
- AtpE, FoF1-type ATP synthase, membrane subunit c/Archaeal/vacuolar-type H+-ATPase, subunit K (COG0636; EC 7.1.2.2): QP803_RS18260 (WP_158805199.1, 77 aa)
  ATP + H2O + 4 H(+)(in) = ADP + phosphate + 5 H(+)(out)
- AtpZ, FoF1-type ATP synthase AtpZ/Atp1/AtpQ subunit, putative Ca2+/Mg2+ transporter (COG5336; EC 7.1.2.2): QP803_RS18270 (WP_284944913.1, 101 aa)
  ATP + H2O + 4 H(+)(in) = ADP + phosphate + 5 H(+)(out)
Not found in this genome: AtpI (COG3312), Atp1 (COG5756), AtpR (COG5757)

Pathway or system: FoF1-type ATP synthase.
